Pathway: DNA replication - Cognaticolwellia beringensis
KEGG pathway cber03030
Organism: Cognaticolwellia beringensis (Prokaryotes > Bacteria > other Gammaproteobacteria > Cognaticolwellia)
Projected from a reference pathway through KEGG orthologs, so not all of it need apply to this organism.
Class: Genetic Information Processing > Replication and repair

[Genes]
B5D82_12030: 3'-5' exonuclease [K02342; EC 2.7.7.7]
B5D82_07465: DNA polymerase III subunit epsilon [K02342; EC 2.7.7.7]
B5D82_12640: hypothetical protein [K02342; EC 2.7.7.7]
B5D82_05875: 3'-5' exonuclease [K02342; EC 2.7.7.7]
B5D82_19670: DNA polymerase III subunit epsilon [K02342; EC 2.7.7.7]
B5D82_16370: DNA polymerase III subunit alpha [K02337; EC 2.7.7.7]
B5D82_03270: DNA polymerase III subunit gamma/tau [K02343; EC 2.7.7.7]
B5D82_18500: hypothetical protein [K02341; EC 2.7.7.7]
holA (B5D82_02305): DNA polymerase III subunit delta [K02340; EC 2.7.7.7]
B5D82_00740: DNA polymerase III subunit chi [K02339; EC 2.7.7.7]
B5D82_08125: DNA polymerase III subunit beta [K02338; EC 2.7.7.7]
B5D82_10340: replicative DNA helicase [K02314; EC 5.6.2.3]
B5D82_02180: DNA primase [K02316; EC 2.7.7.101]
B5D82_06905: single-stranded DNA-binding protein [K03111]
B5D82_07110: hypothetical protein [K03111]
B5D82_15890: ribonuclease HI [K03469; EC 3.1.26.4]
B5D82_16365: ribonuclease HII [K03470; EC 3.1.26.4]
B5D82_07800: DNA polymerase I [K02335; EC 2.7.7.7]
B5D82_15225: DNA ligase (NAD(+)) LigA [K01972; EC 6.5.1.2]
